Path2Models BMID000000141346: Styrene degradation
Organism: Oryza sativa subsp. japonica
3 reactions and 3 genes.
The model assigns no subsystems; reactions are grouped by the KEGG pathway of their KEGG reaction, so a group may be only a fragment of its pathway. Arrows are two-way because the pipeline did not curate directions.

1. 4-Maleylacetoacetate cis-trans-isomerase (MNXR3379_i), EC 5.2.1.2
   4-maleylacetoacetate <-> 4-fumarylacetoacetate(2-)  (intracellular)
   Genes: LOC4329692

2. 4-fumarylacetoacetate fumarylhydrolase (MNXR2339_i), EC 3.7.1.2
   H2O + 4-fumarylacetoacetate(2-) <-> H(+) + acetoacetate + fumarate(2-)  (intracellular)
   Genes: LOC4328618

3. Homogentisate:oxygen 1,2-oxidoreductase (decyclizing) (MNXR2959_i), EC 1.13.11.5
   H(+) + 4-maleylacetoacetate <-> homogentisate + dioxygen  (intracellular)
   Genes: LOC4339844